DUMP biosynthesis in Burkholderia diffusa

Class: Pyrimidine metabolism. Proteins placed by automatic annotation (unreviewed entries).

Sub-pathway: dUMP from dCTP (dUTP route)
Step 1 of 2: dCTP deaminase (EC 3.5.4.13). Genes: dcd (BDI24065_04753, A0A1B4BU75)
  dCTP + H2O + H(+) = dUTP + NH4(+) [RHEA:22680]
Step 2 of 2: dUTP diphosphatase (EC 3.6.1.23). Genes: dut (BDI24065_05683, A0A6P2QE54)
  dUTP + H2O = dUMP + diphosphate + H(+) [RHEA:10248]
